# PEX10
Organism: Homo sapiens
Evidence: text mining, prediction, high-throughput screens or automatic expansion of pathway diagrams; not curated as such by hand
Identifier: O60683
Protein name: Peroxisome biogenesis factor 10

Text-mined or predicted regulation:
E2F4 (Transcription factor E2F4) regulates transcription of PEX10 [HTRIdb, PAZAR, DoRothEA confidence D; PMID 17531812, 21247883]
CTCF (Transcriptional repressor CTCF) regulates transcription of PEX10 [PAZAR, DoRothEA confidence D; PMID 20219941]
ETS1 (Protein C-ets-1) regulates transcription of PEX10 [PAZAR, DoRothEA confidence D; PMID 20019798]
HNF4A (Hepatocyte nuclear factor 4-alpha) regulates transcription of PEX10 [PAZAR, DoRothEA confidence D; PMID 21646355]
Transcription factors without a cited paper, each regulates transcription of PEX10: EGR1 [JASPAR, PAZAR, DoRothEA confidence C]; ESR1, TFAP2C [PAZAR, DoRothEA confidence D]; HBP1 [ReMap, DoRothEA confidence D]; PAX5 [ENCODE-proximal]